GDP-L-fucose biosynthesis via de novo pathway in Palleronia sediminis

Class: Nucleotide-sugar biosynthesis. Proteins placed by automatic annotation (unreviewed entries).

Sub-pathway: GDP-L-fucose from GDP-alpha-D-mannose
Step 2 of 2: GDP-L-fucose synthase (EC 1.1.1.271). Genes: fcl (E2L08_11950, A0A4R6A697)
  GDP-beta-L-fucose + NADP(+) = GDP-4-dehydro-alpha-D-rhamnose + NADPH + H(+) [RHEA:18885]
